Protoheme biosynthesis in Streptomyces nymphaeiformis

Class: Porphyrin-containing compound metabolism. Proteins placed by automatic annotation (unreviewed entries).

Member: coproporphyrinogen III oxidase (coproporphyrin-forming) (EC 1.3.3.15). Genes: GGE06_006033 (A0A7W7XFE3)
  coproporphyrinogen III + 3 O2 = coproporphyrin III + 3 H2O2 [RHEA:43436]
Member: coproporphyrin ferrochelatase (EC 4.99.1.9). Genes: cpfC (GGE06_006180, A0A7W7U7V1)
  Fe-coproporphyrin III + 2 H(+) = coproporphyrin III + Fe(2+) [RHEA:49572]
